Hypericibacter-adhaerens (paromita98/RECONSTRUCTION-OF-GENOME-SCALE-METABOLIC-MODEL): L-lysine degradation X
Organism: Hypericibacter adhaerens
9 reactions and 40 genes.

reaction | equation | compartment | EC | gene rule | PMID
L-lysine carboxy-lyase (cadaverine-forming) | H+ + L-Lysine -> CO2 + Cadaverine | cytosol | 4.1.1.18 | - | -
3-aminopropanal:NAD+ oxidoreductase | 2 H+ + NADH + beta-Alanine <-> H2O + NAD + 3-Aminopropanal | cytosol | 1.2.1.5 | NZ_CP042582_1_1089426_1090826 or NZ_CP042582_1_1453657_1452206 or NZ_CP042582_1_1991479_1992948 or NZ_CP042582_1_2425901_2427379 or NZ_CP042582_1_2951513_2950020 or NZ_CP042582_1_2965602_2967047 or NZ_CP042582_1_3060313_3058838 or NZ_CP042582_1_3361473_3360076 or NZ_CP042582_1_4032050_4030602 or NZ_CP042582_1_4076537_4075089 or NZ_CP042582_1_5062101_5063570 or NZ_CP042582_1_5118402_5119871 or NZ_CP042582_1_5355824_5357293 or NZ_CP042582_1_714560_713142 or NZ_CP042582_1_716219_714801 or NZ_CP042582_1_722167_720719 or NZ_CP042582_1_957101_958552 | -
putrescine:2-oxoglutarate aminotransferase | Putrescine + 2-Oxoglutarate -> L-Glutamate + 4-Aminobutanal | cytosol | 2.6.1.82 | NZ_CP042582_1_681315_682445 | -
5-Aminopentanoate:2-oxoglutarate aminotransferase | 2-Oxoglutarate + 5-Aminopentanoate <-> L-Glutamate + 5-Oxopentanoate | cytosol | 2.6.1.48 | NZ_CP042582_1_4076895_4078169 | -
glutarate-semialdehyde:NAD+ oxidoreductase | H2O + NAD + 5-Oxopentanoate <-> 2 H+ + NADH + Glutarate | cytosol | 1.2.1.20 | NZ_CP042582_1_1089426_1090826 or NZ_CP042582_1_1453657_1452206 or NZ_CP042582_1_1532185_1530797 or NZ_CP042582_1_1793949_1795343 or NZ_CP042582_1_1991446_1992924 or NZ_CP042582_1_2425856_2427349 or NZ_CP042582_1_2951546_2950020 or NZ_CP042582_1_2965782_2967065 or NZ_CP042582_1_3060313_3058838 or NZ_CP042582_1_3361461_3360064 or NZ_CP042582_1_4032014_4030614 or NZ_CP042582_1_4076552_4075080 or NZ_CP042582_1_4664108_4662582 or NZ_CP042582_1_5062143_5063585 or NZ_CP042582_1_5118414_5119880 or NZ_CP042582_1_5321976_5320555 or NZ_CP042582_1_5355824_5357293 or NZ_CP042582_1_714560_713142 or NZ_CP042582_1_716219_714801 or NZ_CP042582_1_722218_720725 or NZ_CP042582_1_957143_958567 | -
4-aminobutanal:NAD+ 1-oxidoreductase | H2O + NAD + 4-Aminobutanal -> 2 H+ + NADH + GABA | cytosol | 1.2.1.3, 1.1.1.70 | NZ_CP042582_1_1089426_1090826 or NZ_CP042582_1_1453657_1452206 or NZ_CP042582_1_1991488_1992942 or NZ_CP042582_1_2425901_2427379 or NZ_CP042582_1_2951513_2950020 or NZ_CP042582_1_2965602_2967047 or NZ_CP042582_1_3060313_3058838 or NZ_CP042582_1_3361467_3360052 or NZ_CP042582_1_4032050_4030602 or NZ_CP042582_1_4076537_4075089 or NZ_CP042582_1_5062143_5063585 or NZ_CP042582_1_5118402_5119871 or NZ_CP042582_1_5355824_5357293 or NZ_CP042582_1_714560_713142 or NZ_CP042582_1_716219_714801 or NZ_CP042582_1_722173_720722 or NZ_CP042582_1_957143_958567 | -
rxn05118 | 4-Aminobutanal <-> H2O + 1-Pyrroline | cytosol | 2.6.1.82 | NZ_CP042582_1_681315_682445 | -
1-pyrroline dehydrogenase | 2 H2O + NAD + 1-Pyrroline -> 2 H+ + NADH + GABA | cytosol | 1.2.1.19, 1.5.1.35 | NZ_CP042582_1_1089414_1090823 or NZ_CP042582_1_1991488_1992942 or NZ_CP042582_1_2425901_2427379 or NZ_CP042582_1_2951513_2950020 or NZ_CP042582_1_2965782_2967065 or NZ_CP042582_1_3361461_3360064 or NZ_CP042582_1_4076537_4075089 or NZ_CP042582_1_5062143_5063585 or NZ_CP042582_1_5118414_5119880 or NZ_CP042582_1_5355824_5357293 or NZ_CP042582_1_722173_720722 or NZ_CP042582_1_957143_958567 | -
succinyl-CoA:3-hydroxy-3-methylglutarate CoA-transferase | Succinyl-CoA + Meglutol <-> Succinate + HMG-CoA | cytosol | 2.8.3.13 | NZ_CP042582_1_3432994_3434151 or NZ_CP042582_1_619979_621190 | -

Genes: NZ_CP042582_1_1089426_1090826, NZ_CP042582_1_1453657_1452206, NZ_CP042582_1_1991479_1992948, NZ_CP042582_1_2425901_2427379, NZ_CP042582_1_2951513_2950020, NZ_CP042582_1_2965602_2967047, NZ_CP042582_1_3060313_3058838, NZ_CP042582_1_3361473_3360076, NZ_CP042582_1_4032050_4030602, NZ_CP042582_1_4076537_4075089, NZ_CP042582_1_5062101_5063570, NZ_CP042582_1_5118402_5119871, NZ_CP042582_1_5355824_5357293, NZ_CP042582_1_714560_713142, NZ_CP042582_1_716219_714801, NZ_CP042582_1_722167_720719, NZ_CP042582_1_957101_958552, NZ_CP042582_1_681315_682445, NZ_CP042582_1_3432994_3434151, NZ_CP042582_1_619979_621190, NZ_CP042582_1_4076895_4078169, NZ_CP042582_1_1532185_1530797, NZ_CP042582_1_1793949_1795343, NZ_CP042582_1_1991446_1992924, NZ_CP042582_1_2425856_2427349, NZ_CP042582_1_2951546_2950020, NZ_CP042582_1_2965782_2967065, NZ_CP042582_1_3361461_3360064, NZ_CP042582_1_4032014_4030614, NZ_CP042582_1_4076552_4075080, NZ_CP042582_1_4664108_4662582, NZ_CP042582_1_5062143_5063585, NZ_CP042582_1_5118414_5119880, NZ_CP042582_1_5321976_5320555, NZ_CP042582_1_722218_720725, NZ_CP042582_1_957143_958567, NZ_CP042582_1_1991488_1992942, NZ_CP042582_1_3361467_3360052, NZ_CP042582_1_722173_720722, NZ_CP042582_1_1089414_1090823